Valine, leucine, and isoleucine metabolism in Kytococcus sedentarius 1083 KSED
Subsystem of AGORA2 Kytococcus sedentarius 1083 KSED, a genome-scale metabolic model of Kytococcus sedentarius 1083 KSED, version 2.01. It holds 26 reactions and 15 genes.
Reactions are grouped by the subsystem they have in other AGORA2 strains.

1. (R)-2,3-Dihydroxy-3-methylpentanoate:NADP+ oxidoreductase, EC 1.1.1.86
   (R)-2,3-Dihydroxy-3-methylpentanoate + NADP+ <=> (R)-3-Hydroxy-3-methyl-2-oxopentanoate + H+ + NADPH  (cytoplasm)
   Genes: Kytococcus_sedentarius_1083_KSED__.RAST.CDS.235

2. (S)-2-Aceto-2-hydroxybutanoate isomerase, EC 1.1.1.86, 5.4.99.3
   (S)-2-Aceto-2-hydroxybutanoate <=> (R)-3-Hydroxy-3-methyl-2-oxopentanoate  (cytoplasm)
   Genes: Kytococcus_sedentarius_1083_KSED__.RAST.CDS.235

3. 3-methylbutanoyl-CoA:enzyme N6-(dihydrolipoyl)lysine, EC 2.3.1.168
   dihydrolipoamide + Isovaleryl-CoA <=> S-(2-Methylbutanoyl)-dihydrolipoamide + CoA  (cytoplasm)
   Genes: Kytococcus_sedentarius_1083_KSED__.RAST.CDS.430

4. (S)-2-methylbutanoyl-CoA:enzyme N6-(dihydrolipoyl)lysine S-(2-methylbutanoyl)transferase, EC 2.3.1.168
   2-methylbutanoyl-CoA(4-) + dihydrolipoamide <=> S-(2-Methylbutanoyl)-dihydrolipoamide + CoA  (cytoplasm)
   Genes: Kytococcus_sedentarius_1083_KSED__.RAST.CDS.430

5. acyl-CoA dehydrogenase (Isobutiryl-CoA), EC 1.3.8.1
   2 isobutyryl-CoA(4-) + O2 => 2 2-Methylprop-2-enoyl-CoA + 2 H2O  (cytoplasm)
   Genes: Kytococcus_sedentarius_1083_KSED__.RAST.CDS.884

6. dihydroxy-acid dehydratase (2,3-dihydroxy-3-methylbutanoate), EC 4.2.1.9
   (R)-2,3-Dihydroxy-3-methylbutanoate => 3-methyl-2-oxobutanoate + H2O  (cytoplasm)
   Genes: Kytococcus_sedentarius_1083_KSED__.RAST.CDS.2014

7. 3-methyl-2-oxobutanoate synthase, EC 2.3.3.13, 4.1.3.12
   3-Carboxy-3-hydroxy-4-methylpentanoate + CoA + H+ <=> 3-methyl-2-oxobutanoate + Acetyl-CoA + H2O  (cytoplasm)
   Genes: Kytococcus_sedentarius_1083_KSED__.RAST.CDS.1641 or Kytococcus_sedentarius_1083_KSED__.RAST.CDS.739 or Kytococcus_sedentarius_1083_KSED__.RAST.CDS.1818

8. Valine Transaminase, EC 2.6.1.42, 2.6.1.6
   2-Oxoglutarate + L-valine <=> 3-methyl-2-oxobutanoate + L-glutamate  (cytoplasm)
   Genes: Kytococcus_sedentarius_1083_KSED__.RAST.CDS.2024

9. Isoleucine Transaminase, EC 2.6.1.42
   2-Oxoglutarate + L-isoleucine <=> 3-methyl-2-oxopentanoate + L-glutamate  (cytoplasm)
   Genes: Kytococcus_sedentarius_1083_KSED__.RAST.CDS.2024

10. 2-oxoisovalerate dehydrogenase (acylating; 3-methyl-2-oxopentanoate), EC 1.2.1.25
   3-methyl-2-oxopentanoate + CoA + NAD+ => 2-methylbutanoyl-CoA(4-) + CO2 + NADH  (cytoplasm)

11. (S)-2-methylbutanoyl-CoA:oxygen 2,3-oxidoreductase, EC 1.3.8.1
   2 2-methylbutanoyl-CoA(4-) + O2 => 2 2-methylcrotonoyl-CoA(4-) + 2 H2O  (cytoplasm)
   Genes: Kytococcus_sedentarius_1083_KSED__.RAST.CDS.884

12. Leucine Transaminase, EC 2.6.1.42, 2.6.1.6, 2.6.1.67
   2-Oxoglutarate + L-leucine <=> 4-methyl-2-oxopentanoate + L-glutamate  (cytoplasm)
   Genes: Kytococcus_sedentarius_1083_KSED__.RAST.CDS.2024

13. Dihydroxy-acid dehydratase (2,3-dihydroxy-3-methylpentanoate), EC 4.2.1.9
   (R)-2,3-Dihydroxy-3-methylpentanoate => 3-methyl-2-oxopentanoate + H2O  (cytoplasm)
   Genes: Kytococcus_sedentarius_1083_KSED__.RAST.CDS.2014

14. 2-methylpropanoyl-coa[c]:enzyme N6-(dihydrolipoyl)lysine, EC 2.3.1.168
   dihydrolipoamide + isobutyryl-CoA(4-) <=> S-(2-Methylpropanoyl)-dihydrolipoamide + CoA  (cytoplasm)
   Genes: Kytococcus_sedentarius_1083_KSED__.RAST.CDS.430

15. 3-isopropylmalate dehydrogenase (EC 1.1.1.85)
   3-Carboxy-2-hydroxy-4-methylpentanoate + NAD+ <=> 3-Carboxy-4-methyl-2-oxopentanoate + H+ + NADH  (cytoplasm)
   Genes: Kytococcus_sedentarius_1083_KSED__.RAST.CDS.237

16. 3-isopropylmalate dehydratase, EC 4.2.1.33
   3-Carboxy-2-hydroxy-4-methylpentanoate <=> 2-Isopropylmaleate + H2O  (cytoplasm)
   Genes: Kytococcus_sedentarius_1083_KSED__.RAST.CDS.977 or Kytococcus_sedentarius_1083_KSED__.RAST.CDS.978 or (Kytococcus_sedentarius_1083_KSED__.RAST.CDS.978 and Kytococcus_sedentarius_1083_KSED__.RAST.CDS.977)

17. 2-isopropylmalate hydratase, EC 4.2.1.33
   2-Isopropylmaleate + H2O <=> 3-Carboxy-3-hydroxy-4-methylpentanoate  (cytoplasm)
   Genes: Kytococcus_sedentarius_1083_KSED__.RAST.CDS.977 or Kytococcus_sedentarius_1083_KSED__.RAST.CDS.978 or (Kytococcus_sedentarius_1083_KSED__.RAST.CDS.978 and Kytococcus_sedentarius_1083_KSED__.RAST.CDS.977)

18. ketol-acid reductoisomerase (2,3-dihydroxy-3-methylbutanoate), EC 1.1.1.86
   (R)-2,3-Dihydroxy-3-methylbutanoate + NADP+ <=> (S)-2-Acetolactate + H+ + NADPH  (cytoplasm)
   Genes: Kytococcus_sedentarius_1083_KSED__.RAST.CDS.235

19. 2-Acetolactate pyruvate-lyase (carboxylating), EC 2.2.1.6
   (S)-2-Acetolactate + Thiamine diphosphate <=> Hydroxy ethyl Thiamin diphosphate + Pyruvate  (cytoplasm)
   Genes: Kytococcus_sedentarius_1083_KSED__.RAST.CDS.233 and Kytococcus_sedentarius_1083_KSED__.RAST.CDS.234

20. (S)-2-Aceto-2-hydroxybutanoate pyruvate-lyase (carboxylating), EC 2.2.1.6
   2-Oxobutanoate + Hydroxy ethyl Thiamin diphosphate <=> (S)-2-Aceto-2-hydroxybutanoate + Thiamine diphosphate  (cytoplasm)
   Genes: Kytococcus_sedentarius_1083_KSED__.RAST.CDS.233 and Kytococcus_sedentarius_1083_KSED__.RAST.CDS.234

21. pyruvatethiamin diphosphate acetaldehydetransferase, EC 2.2.1.6
   H+ + Pyruvate + Thiamine diphosphate => CO2 + Hydroxy ethyl Thiamin diphosphate  (cytoplasm)
   Genes: (Kytococcus_sedentarius_1083_KSED__.RAST.CDS.233 and Kytococcus_sedentarius_1083_KSED__.RAST.CDS.234) or Kytococcus_sedentarius_1083_KSED__.RAST.CDS.1932

22. Lipoamide synthase, EC 1.2.4.1
   S-Acetyldihydrolipoamide + Thiamine diphosphate => Hydroxy ethyl Thiamin diphosphate + lipoamide  (cytoplasm)
   Genes: Kytococcus_sedentarius_1083_KSED__.RAST.CDS.1932

23. (S)-2-Acetolactate isomerase, EC 5.4.99.3, 1.1.1.86
   (S)-2-Acetolactate <=> 2-Oxo-3-hydroxyisovalerate  (cytoplasm)
   Genes: Kytococcus_sedentarius_1083_KSED__.RAST.CDS.235

24. ketol-acid reductoisomerase (2,3-dihydroxy-3-methylbutanoate), EC 1.1.1.86
   (R)-2,3-Dihydroxy-3-methylbutanoate + NADP+ <=> 2-Oxo-3-hydroxyisovalerate + H+ + NADPH  (cytoplasm)
   Genes: Kytococcus_sedentarius_1083_KSED__.RAST.CDS.235

25. methylmalonate-semialdehyde dehydrogenase, EC 1.2.1.27
   2-methyl-3-oxopropanoate + CoA + NAD+ => CO2 + NADH + Propanoyl-CoA  (cytoplasm)
   Genes: Kytococcus_sedentarius_1083_KSED__.RAST.CDS.1195

26. methylmalonate-semialdehyde dehydrogenase (malonic semialdehyde), EC 1.2.1.27
   CoA + 3-oxopropanoate + NAD+ => Acetyl-CoA + CO2 + NADH  (cytoplasm)
   Genes: Kytococcus_sedentarius_1083_KSED__.RAST.CDS.1195